# Carotenoid biosynthesis - Candidatus Nitrospira inopinata
KEGG pathway nio00906
Organism: Candidatus Nitrospira inopinata (Prokaryotes > Bacteria > Nitrospirota > Nitrospira)
Projected from a reference pathway through KEGG orthologs, so not all of it need apply to this organism.
Class: Metabolism > Metabolism of terpenoids and polyketides

Reactions:
* Geranylgeranyl diphosphate => Prephytoene diphosphate. 2 Geranylgeranyl diphosphate <=> Diphosphate + Prephytoene diphosphate (R02065, EC 2.5.1.32). Catalysed by 15-cis-phytoene synthase: crtB (NITINOP_1991).
* Prephytoene diphosphate => 15-cis-Phytoene. Prephytoene diphosphate <=> Diphosphate + 15-cis-Phytoene (R04218, EC 2.5.1.32). Catalysed by 15-cis-phytoene synthase: crtB.
* Prephytoene diphosphate => 15-cis-Phytoene. Prephytoene diphosphate <=> all-trans-Phytoene + Diphosphate (R07270, EC 2.5.1.32). Catalysed by 15-cis-phytoene synthase: crtB.
